Organism: Azospirillum lipoferum. Proteins placed by automatic annotation (unreviewed entries).

Sub-pathway: L-homocysteine from O-succinyl-L-homoserine
Step 1 of 1. Genes: metZ (FZ942_33925, A0A5A9FZK7)
  O-succinyl-L-homoserine + hydrogen sulfide = L-homocysteine + succinate [RHEA:27826]

Sub-pathway: L-homoserine from L-aspartate
Step 1 of 3: aspartate kinase (EC 2.7.2.4). Genes: FZ942_29780 (A0A5A9GFL4)
  L-aspartate + ATP = 4-phospho-L-aspartate + ADP [RHEA:23776]
Step 2 of 3: aspartate-semialdehyde dehydrogenase (EC 1.2.1.11). Genes: asd (FZ942_23795, A0A5A9GIB9), asd (FZ942_02925, A0A5A9GUJ1)
  L-aspartate 4-semialdehyde + phosphate + NADP(+) = 4-phospho-L-aspartate + NADPH + H(+) [RHEA:24284]

Sub-pathway: L-methionine from L-homocysteine (MetH route)
Step 1 of 1: methionine synthase (EC 2.1.1.13). Genes: metH (FZ942_08410, A0A5A9GRN3)
  (6S)-5-methyl-5,6,7,8-tetrahydrofolate + L-homocysteine = (6S)-5,6,7,8-tetrahydrofolate + L-methionine [RHEA:11172]

Sub-pathway: O-acetyl-L-homoserine from L-homoserine
Step 1 of 1: homoserine O-acetyltransferase (EC 2.3.1.31). Genes: metXA (FZ942_18210, A0A5A9GLW8)
  L-homoserine + acetyl-CoA = O-acetyl-L-homoserine + CoA [RHEA:13701]

Not placed at a step:
Other members. Genes: FZ942_09350 (A0A5A9GV42)

Pathway: L-methionine biosynthesis via de novo pathway (amino-acid biosynthesis) in Azospirillum lipoferum.
